fructan degradation

Organism: Brassica oleracea var. capitata
Source: Boleracea_capitataCyc enzyme list, placed on PMN pathways by enzyme name (computationally predicted pathway/genome database)

Reaction steps:
1. a levan + H2O => D-fructofuranose + sucrose (EC 3.2.1.-; RXN-12220)
   no enzyme is linked to this step in the database
2. 6G,6-kestotetraose + H2O <=> 6G-kestotriose + D-fructose (EC 3.2.1.-; RXN-1863)
   no enzyme is linked to this step in the database
3. 1-kestotriose + H2O => D-fructofuranose + sucrose (EC 3.2.1.80; RXN-1841)
   enzyme: fructan 1-exohydrolase, encoded by Bol039053

Genes (1): Bol039053

Identifier: PWY-862
Synonyms: fructan mobilization
Pathway class: Sugar Biosynthesis; Polysaccharide Degradation
Expected taxonomic range: Embryophyta
Evidence in the reference record: computational

Summary (from the reference record of this pathway):
Fructans are soluble linear or branched polymers of fructose that have β-2,1- or β-2,6-linkage. They are among the few abundant storage carbohydrates in plants and are accumulated in roots, tubers, bulbs, stems, leaves, and seeds. In addition to their function as storage carbohydrates, fructans may have functions involved in drought and cold tolerance. Fructans are mobilized (or degraded) to fructose in the vacuole where they were initially accumulated. In plants, the degradation of fructans is catalyzed by fructan 1-exohydrolase which hydrolyzes the β-2,1-linkages and /or fructan 6-exohydrolase which hydrolyzes the β-2,6-linkages. The released fructose re-enters cell metabolism in the cytosol. Defoliation of grasses by grazing, mowing and cutting requires that they rejuvenate and regrow for survival. This kind of regrowth is a poorly understood phenomenon; temperate grasses which accumulate fructans, when defoliated induce the activity of fructan exohydrolases. This enzyme degrades fructans to provide the carbon source for regrowth [PMID 21317211]
